A KEGG organism pathway
Organism: Myxococcus stipitatus (Prokaryotes > Bacteria > Myxococcota > Myxococcus)
Projected from a reference pathway through KEGG orthologs, so not all of it need apply to this organism.
Only part of this genome's gene assignments is listed here.

Reactions:
* L-Leucine <=> 4-Methyl-2-oxopentanoate. L-Leucine + 2-Oxoglutarate <=> 4-Methyl-2-oxopentanoate + L-Glutamate (R01090, EC 2.6.1.42). Catalysed by branched-chain amino acid aminotransferase: MYSTI_03447.
* Enzyme N6-(dihydrolipoyl)lysine => Enzyme N6-(lipoyl)lysine. Enzyme N6-(dihydrolipoyl)lysine + NAD+ <=> Enzyme N6-(lipoyl)lysine + NADH + H+ (R07618, EC 1.8.1.4). Catalysed by dihydrolipoyl dehydrogenase: MYSTI_03731.
* Propanoyl-CoA => (S)-Methylmalonyl-CoA. ATP + Propanoyl-CoA + HCO3- <=> ADP + Orthophosphate + (S)-Methylmalonyl-CoA (R01859, EC 6.4.1.3). Catalysed by propionyl-CoA carboxylase beta subunit: MYSTI_01161.
* (R)-Methylmalonyl-CoA <=> Succinyl-CoA (R00833, EC 5.4.99.2). Catalysed by methylmalonyl-CoA mutase: MYSTI_03850, MYSTI_03851.
* (S)-2-Methylbutanoyl-CoA => 2-Methylbut-2-enoyl-CoA. (S)-2-Methylbutanoyl-CoA + Acceptor <=> 2-Methylbut-2-enoyl-CoA + Reduced acceptor (R03172, EC 1.3.8.1). Catalysed by butyryl-CoA dehydrogenase: MYSTI_04118.
* 2-Methylbut-2-enoyl-CoA => (2S,3S)-3-Hydroxy-2-methylbutanoyl-CoA. (2S,3S)-3-Hydroxy-2-methylbutanoyl-CoA <=> 2-Methylbut-2-enoyl-CoA + H2O (R04204, EC 4.2.1.17). Catalysed by 3-hydroxyacyl-CoA dehydrogenase / enoyl-CoA hydratase / 3-hydroxybutyryl-CoA epimerase: MYSTI_05936.
* (2S,3S)-3-Hydroxy-2-methylbutanoyl-CoA <=> 2-Methylacetoacetyl-CoA. (2S,3S)-3-Hydroxy-2-methylbutanoyl-CoA + NAD+ <=> 2-Methylacetoacetyl-CoA + NADH + H+ (R04203, EC 1.1.1.35). Catalysed by 3-hydroxyacyl-CoA dehydrogenase / enoyl-CoA hydratase / 3-hydroxybutyryl-CoA epimerase: MYSTI_05936.
* Acetyl-CoA <=> Acetoacetyl-CoA. 2 Acetyl-CoA <=> CoA + Acetoacetyl-CoA (R00238, EC 2.3.1.9). Catalysed by acetyl-CoA C-acetyltransferase: MYSTI_04126, MYSTI_04819, MYSTI_04977, MYSTI_06123.
* Acetyl-CoA + Acetoacetyl-CoA => (S)-3-Hydroxy-3-methylglutaryl-CoA. (S)-3-Hydroxy-3-methylglutaryl-CoA + CoA <=> Acetyl-CoA + H2O + Acetoacetyl-CoA (R01978, EC 2.3.3.10). Catalysed by hydroxymethylglutaryl-CoA synthase: MYSTI_03691.
* 2-Methylpropanoyl-CoA => 2-Methylprop-2-enoyl-CoA. 2-Methylpropanoyl-CoA + Acceptor <=> 2-Methylprop-2-enoyl-CoA + Reduced acceptor (R02661, EC 1.3.8.1). Catalysed by butyryl-CoA dehydrogenase: MYSTI_04118.
* 2-Methylprop-2-enoyl-CoA => (S)-3-Hydroxyisobutyryl-CoA. 2-Methylprop-2-enoyl-CoA + H2O <=> (S)-3-Hydroxyisobutyryl-CoA (R04224, EC 4.2.1.17). Catalysed by 3-hydroxyacyl-CoA dehydrogenase / enoyl-CoA hydratase / 3-hydroxybutyryl-CoA epimerase: MYSTI_05936.
* (S)-Methylmalonate semialdehyde => Methylmalonate. (S)-Methylmalonate semialdehyde + NAD+ + H2O <=> Methylmalonate + NADH + H+ (R03869, EC 1.2.1.3). Catalysed by aldehyde dehydrogenase (NAD+): MYSTI_00631, MYSTI_00632, MYSTI_06222.
* 3-Methylcrotonyl-CoA <=> 3-Hydroxyisovaleryl-CoA. 3-Hydroxyisovaleryl-CoA <=> 3-Methylcrotonyl-CoA + H2O (R04137, EC 4.2.1.17). Catalysed by 3-hydroxyacyl-CoA dehydrogenase / enoyl-CoA hydratase / 3-hydroxybutyryl-CoA epimerase: MYSTI_05936.
* L-Valine <=> 3-Methyl-2-oxobutanoic acid. L-Valine + 2-Oxoglutarate <=> 3-Methyl-2-oxobutanoic acid + L-Glutamate (R01214, EC 2.6.1.42). Catalysed by branched-chain amino acid aminotransferase: MYSTI_03447.
* 2-Methyl-3-oxopropanoate => Propanoyl-CoA. 2-Methyl-3-oxopropanoate + CoA + NAD+ <=> Propanoyl-CoA + CO2 + NADH + H+ (R00922, EC 1.2.1.27). Catalysed by malonate-semialdehyde dehydrogenase (acetylating) / methylmalonate-semialdehyde dehydrogenase: MYSTI_00096.
* L-Isoleucine <=> (S)-3-Methyl-2-oxopentanoic acid. L-Isoleucine + 2-Oxoglutarate <=> (S)-3-Methyl-2-oxopentanoic acid + L-Glutamate (R02199, EC 2.6.1.42). Catalysed by branched-chain amino acid aminotransferase: MYSTI_03447.

The pathway described above: Valine, leucine and isoleucine degradation - Myxococcus stipitatus
KEGG pathway msd00280
Class: Metabolism > Amino acid metabolism
